1D-myo-inositol hexakisphosphate biosynthesis III (Spirodela polyrrhiza)

Organism: Zea mays NC350
Source: MaizeGDB_E2P2_NC350 E2P2 pathway table (computationally predicted pathway/genome database)

Steps:
1. D-glucopyranose 6-phosphate => 1D-myo-inositol 3-monophosphate (EC 5.5.1.4; MYO-INOSITOL-1-PHOSPHATE-SYNTHASE-RXN)
   enzyme: inositol-3-phosphate synthase, encoded by Zm00036ab008910, Zm00036ab028160, Zm00036ab229330, Zm00036ab264240, Zm00036ab285210, Zm00036ab412180
2. myo-inositol + ATP => H+ + 1D-myo-inositol 3-monophosphate + ADP (EC 2.7.1.64; MYO-INOSITOL-1-KINASE-RXN)
   enzyme: inositol 3-kinase, encoded by Zm00036ab058290
3. 1D-myo-inositol 3-monophosphate + ATP => H+ + D-myo-inositol (3,4)-bisphosphate + ADP (RXN-7202)
   no enzyme is linked to this step in the database
   follows step 1
4. D-myo-inositol (3,4)-bisphosphate + ATP => H+ + D-myo-inositol (3,4,6)-trisphosphate + ADP (RXN-7203)
   no enzyme is linked to this step in the database
5. D-myo-inositol (3,4,6)-trisphosphate + ATP => H+ + D-myo-inositol (3,4,5,6)-tetrakisphosphate + ADP (RXN-7204)
   no enzyme is linked to this step in the database
6. D-myo-inositol (3,4,5,6)-tetrakisphosphate + ATP => H+ + D-myo-inositol 1,3,4,5,6-pentakisphosphate + ADP (EC 2.7.1.134; 2.7.1.134-RXN)
   enzyme: inositol-tetrakisphosphate 1-kinase, encoded by Zm00036ab019510, Zm00036ab024910, Zm00036ab025790, Zm00036ab040450, Zm00036ab057640, Zm00036ab099050, Zm00036ab100100, Zm00036ab100110, Zm00036ab173500, Zm00036ab174600, Zm00036ab191670, Zm00036ab221220, Zm00036ab246890, Zm00036ab292810, Zm00036ab328440, Zm00036ab330960, Zm00036ab410160
7. ATP + D-myo-inositol 1,3,4,5,6-pentakisphosphate => ADP + phytate + H+ (EC 2.7.1.158; RXN-7163)
   enzyme: inositol-pentakisphosphate 2-kinase, encoded by Zm00036ab069610, Zm00036ab300360, Zm00036ab445350

Genes (27): Zm00036ab008910, Zm00036ab028160, Zm00036ab229330, Zm00036ab264240, Zm00036ab285210, Zm00036ab412180, Zm00036ab058290, Zm00036ab019510, Zm00036ab024910, Zm00036ab025790, Zm00036ab040450, Zm00036ab057640, Zm00036ab099050, Zm00036ab100100, Zm00036ab100110, Zm00036ab173500, Zm00036ab174600, Zm00036ab191670, Zm00036ab221220, Zm00036ab246890, Zm00036ab292810, Zm00036ab328440, Zm00036ab330960, Zm00036ab410160, Zm00036ab069610, Zm00036ab300360, Zm00036ab445350

Identifier: PWY-4661
Synonyms: lipid-independent phytic acid biosynthesis; lipid-independent InsP6 biosynthesis; lipid-independent phytate biosynthesis; hexakisphosphate biosynthesis (lipid-independent); phytate biosynthesis
Pathway class: Phytate Biosynthesis
Linked pathways: myo-inositol -> myo-inositol biosynthesis
Evidence in the reference record: computational

Summary (from the reference record of this pathway):
General Information: Phytate (phytic acid) is the most abundant myo-inositol phosphate (hexakisphosphate) in plant cells. Phytate serves as a storage form of myo-inositol, phosphate and mineral nutrients for utilization during seed germination and seedling growth. It is deposited within single-membrane storage organelles referred to as protein bodies and is usually present as mixed complexes with minerals (K+, Mg2+, Ca2+, Fe2+, Zn2+) known as phytin [PMID 11590064, 8744268]. Up to 80% of the total seed phosphorus is stored in phytin [PMID 15700415]. Although phytate is found in large quantities in seeds, it is also present in other plant tissues and organs such as pollen, roots, tuber and turions (for review see [PMID 14568069]). The potential of phytate to form very stable complexes with mineral and proteins confers upon this molecule its notorious antinutritional properties. Humans and monogastric animals lack the hydrolytic phytases in their digestive tract. Therefore, the high concentrations of phytate in food grains and its ability to chelate mineral cations compromise mineral absorption. Undigested phytate in animal waste also contributes to eutrophication and environmental phosphorus pollution [PMID 11590064, 11906835]. Currently, little is known of the biosynthesis of phytate. There appears to be several routes of synthesis: a lipid-dependent route which uses Ins(1,4,5)P3 produced from phosphatidylinositol 4,5-biphosphate hydrolysis by phospholipase C, and a lipid-independent route relying on the phosphorylation of myo-inositol or Ins(3)P. This Pathway in Plants: To date the biosynthesis of phytate following this pathway has only been fully reported in the aquatic monocotyledonous plant Spirodela polyrhiza [PMID 8660287] and differs from that reported in the slime mould Dictyostelium discoideum (which goes via Ins(3,4,5)P3 instead of Ins(3,4,6)P3 in this pathway). The sequence of conversions from Ins(3)P1 to phytate has been evidenced by feeding radiolabeled inositol phosphates to Spirodela polyrhiza. No enzymes are available for this organism. Several enzymes have been characterized in maize where this pathway is likely to occur [PMID 15237968, 12586875, 15918884]. Ins(3)P1 can be obtained from two different routes: the conversion of glucose-6-phosphate or myo-inositol. The first reaction is performed by an Ins(3)P1 synthase (MIPS) [PMID 15237968]. The second reaction is catalyzed by a myo-inositol kinase [PMID 15918884]. The enzymes allowing the conversion of Ins(3)P1 to phytate in this pathway have not been characterized in great detail as yet. However a myo-inositol polyphosphate kinase has been detected in maize which phosphorylates Ins(3,4,5,6)P4. Unfortunately, the exact nature of the kinase activity of this enzyme is not yet know as the reaction product have not been characterized [PMID 12586875].
